A KEGG organism pathway
Organism: Gemmatimonas groenlandica (Prokaryotes > Bacteria > Gemmatimonadota > Gemmatimonas)
Genes are placed on KEGG's reference pathway by orthology. The organism may not use every step.
Only part of this genome's gene assignments is listed here.

[Reaction sequence 1]
1) Chorismate <=> Prephenate (R01715, EC 5.4.99.5). Catalysed by chorismate mutase / prephenate dehydrogenase: tyrA (HKW67_07045).
2) Prephenate <=> 3-(4-Hydroxyphenyl)pyruvate. Prephenate + NAD+ <=> 3-(4-Hydroxyphenyl)pyruvate + CO2 + NADH + H+ (R01728, EC 1.3.1.12). Catalysed by chorismate mutase / prephenate dehydrogenase: tyrA.
3) 3-(4-Hydroxyphenyl)pyruvate <=> L-Tyrosine. L-Tyrosine + 2-Oxoglutarate <=> 3-(4-Hydroxyphenyl)pyruvate + L-Glutamate (R00734, EC 2.6.1.1, 2.6.1.57, 2.6.1.9). Catalysed by aspartate aminotransferase: HKW67_11090; histidinol-phosphate aminotransferase: HKW67_14785, HKW67_16435, HKW67_17725; aromatic-amino-acid transaminase: HKW67_15345.

[Reaction sequence 2 (genes listed for only part of it)]
1) Phosphoenolpyruvate + D-Erythrose 4-phosphate => 2-Dehydro-3-deoxy-D-arabino-heptonate 7-phosphate. Phosphoenolpyruvate + D-Erythrose 4-phosphate + H2O <=> 2-Dehydro-3-deoxy-D-arabino-heptonate 7-phosphate + Orthophosphate (R01826, EC 2.5.1.54). Catalysed by 3-deoxy-7-phosphoheptulonate synthase: aroF (HKW67_08420), aroF (HKW67_16240).
2) 2-Dehydro-3-deoxy-D-arabino-heptonate 7-phosphate => 3-Dehydroquinate. 2-Dehydro-3-deoxy-D-arabino-heptonate 7-phosphate <=> 3-Dehydroquinate + Orthophosphate (R03083, EC 4.2.3.4). Catalysed by 3-dehydroquinate synthase: aroB (HKW67_11985).
3) 3-Dehydroquinate <=> 3-Dehydroshikimate. 3-Dehydroquinate <=> 3-Dehydroshikimate + H2O (R03084, EC 4.2.1.10). Catalysed by 3-dehydroquinate dehydratase II: aroQ (HKW67_04700).
4) 3-Dehydroshikimate <=> Shikimate. Reaction R02413.
5) Shikimate => Shikimate 3-phosphate. ATP + Shikimate <=> ADP + Shikimate 3-phosphate (R02412, EC 2.7.1.71). Catalysed by shikimate kinase: HKW67_01875.
6) Shikimate 3-phosphate <=> 5-O-(1-Carboxyvinyl)-3-phosphoshikimate. Phosphoenolpyruvate + Shikimate 3-phosphate <=> Orthophosphate + 5-O-(1-Carboxyvinyl)-3-phosphoshikimate (R03460, EC 2.5.1.19). Catalysed by 3-phosphoshikimate 1-carboxyvinyltransferase: aroA (HKW67_05095).
7) 5-O-(1-Carboxyvinyl)-3-phosphoshikimate => Chorismate. 5-O-(1-Carboxyvinyl)-3-phosphoshikimate <=> Chorismate + Orthophosphate (R01714, EC 4.2.3.5). Catalysed by chorismate synthase: aroC (HKW67_01870).

[Further reactions]
* Anthranilate <=> N-(5-Phospho-D-ribosyl)anthranilate. N-(5-Phospho-D-ribosyl)anthranilate + Diphosphate <=> Anthranilate + 5-Phospho-alpha-D-ribose 1-diphosphate (R01073, EC 2.4.2.18). Catalysed by anthranilate phosphoribosyltransferase: trpD (HKW67_05380).
* Indoleglycerol phosphate <=> L-Tryptophan. L-Serine + Indoleglycerol phosphate <=> L-Tryptophan + D-Glyceraldehyde 3-phosphate + H2O (R02722, EC 4.2.1.20). Catalysed by tryptophan synthase alpha chain: HKW67_05415; tryptophan synthase beta chain: trpB (HKW67_05400).
* Phenylpyruvate <=> L-Phenylalanine. L-Phenylalanine + 2-Oxoglutarate <=> Phenylpyruvate + L-Glutamate (R00694, EC 2.6.1.1, 2.6.1.57, 2.6.1.9). Catalysed by aspartate aminotransferase: HKW67_11090; histidinol-phosphate aminotransferase: HKW67_14785, HKW67_16435, HKW67_17725; aromatic-amino-acid transaminase: HKW67_15345.
* Prephenate => L-Arogenate. Oxaloacetate + L-Arogenate <=> L-Aspartate + Prephenate (R01731, EC 2.6.1.57). Catalysed by aromatic-amino-acid transaminase: HKW67_15345.
* Indoleglycerol phosphate <=> Indole. Indoleglycerol phosphate <=> Indole + D-Glyceraldehyde 3-phosphate (R02340, EC 4.2.1.20). Catalysed by tryptophan synthase alpha chain: HKW67_05415; tryptophan synthase beta chain: trpB.
* Indole => L-Tryptophan. L-Serine + Indole <=> L-Tryptophan + H2O (R00674, EC 4.2.1.20). Catalysed by tryptophan synthase alpha chain: HKW67_05415; tryptophan synthase beta chain: trpB.

Name of this pathway: Phenylalanine, tyrosine and tryptophan biosynthesis - Gemmatimonas groenlandica
KEGG pathway ggr00400
Class: Metabolism > Amino acid metabolism

[Modules complete in this genome]
* Tryptophan biosynthesis, chorismate => tryptophan (M00023)
* Tyrosine biosynthesis, chorismate => HPP => tyrosine (M00025)
